# Photosynthesis > calvin cycle > ribulose-1,5-bisphosphat carboxylase/oxygenase (RuBisCo) activity > RuBisCo regulation

Organism: Physcomitrium patens
Source: MapMan bin assignment (MapMan store resource 542)

Photosynthesis > calvin cycle > ribulose-1,5-bisphosphat carboxylase/oxygenase (RuBisCo) activity > RuBisCo regulation > lysine N-methyltransferase (RbcMT) (5):
pp3c4_19510v3.1, pp3c3_27330v3.1, pp3c22_6390v3.1, pp3c24_9610v3.1, pp3c3_17260v3.1

Photosynthesis > calvin cycle > ribulose-1,5-bisphosphat carboxylase/oxygenase (RuBisCo) activity > RuBisCo regulation > ATP-dependent activase (RCA) (5):
- pp3c9_5310v3.1
- pp3c9_5280v3.1
- pp3c13_13170v3.1
- pp3c15_12410v3.1
- pp3c22_12960v3.1

Photosynthesis > calvin cycle > ribulose-1,5-bisphosphat carboxylase/oxygenase (RuBisCo) activity > RuBisCo regulation > xylulose-1,5-bisphosphate phosphatase (CbbY) (1):
pp3c10_2693v3.1

Photosynthesis > calvin cycle > ribulose-1,5-bisphosphat carboxylase/oxygenase (RuBisCo) activity > RuBisCo regulation > carboxy-D-arabinitol-1-phosphatase (CA1PP) (1):
pp3c25_8910v3.1

Photosynthesis > calvin cycle > ribulose-1,5-bisphosphat carboxylase/oxygenase (RuBisCo) activity > RuBisCo regulation > rbcL-mRNA stability factor (MRL1) (3):
- pp3c12_14320v3.1
- pp3c7_22430v3.1
- pp3c10_19570v3.1

Identifier: 1.2.1.3
Parent bin: Photosynthesis > calvin cycle > ribulose-1,5-bisphosphat carboxylase/oxygenase (RuBisCo) activity
Child terms with annotated genes: Photosynthesis > calvin cycle > ribulose-1,5-bisphosphat carboxylase/oxygenase (RuBisCo) activity > RuBisCo regulation > lysine N-methyltransferase (RbcMT) (5); Photosynthesis > calvin cycle > ribulose-1,5-bisphosphat carboxylase/oxygenase (RuBisCo) activity > RuBisCo regulation > ATP-dependent activase (RCA) (5); Photosynthesis > calvin cycle > ribulose-1,5-bisphosphat carboxylase/oxygenase (RuBisCo) activity > RuBisCo regulation > xylulose-1,5-bisphosphate phosphatase (CbbY) (1); Photosynthesis > calvin cycle > ribulose-1,5-bisphosphat carboxylase/oxygenase (RuBisCo) activity > RuBisCo regulation > carboxy-D-arabinitol-1-phosphatase (CA1PP) (1); Photosynthesis > calvin cycle > ribulose-1,5-bisphosphat carboxylase/oxygenase (RuBisCo) activity > RuBisCo regulation > rbcL-mRNA stability factor (MRL1) (3)
